# Phenylalanine metabolism - Monosiga brevicollis
KEGG pathway mbr00360
Organism: Monosiga brevicollis (Eukaryotes > Protists > other Opisthokonta > Choanoflagellates)
Genes are placed on KEGG's reference pathway by orthology. The organism may not use every step.
Class: Metabolism > Amino acid metabolism

[Reactions]
  Phenylpyruvate <=> L-Phenylalanine. L-Phenylalanine + 2-Oxoglutarate <=> Phenylpyruvate + L-Glutamate (R00694, EC 2.6.1.1, 2.6.1.5, 2.6.1.9). Catalysed by tyrosine aminotransferase: MONBRDRAFT_23830; histidinol-phosphate aminotransferase: MONBRDRAFT_39309; aspartate aminotransferase, mitochondrial: MONBRDRAFT_21358, MONBRDRAFT_32367.
  Phenylpyruvate => 2-Hydroxyphenylacetate. Phenylpyruvate + Oxygen <=> 2-Hydroxyphenylacetate + CO2 (R01372, EC 1.13.11.27). Catalysed by 4-hydroxyphenylpyruvate dioxygenase: MONBRDRAFT_32271.
  Phenethylamine <=> Phenylacetaldehyde. Phenethylamine + Oxygen + H2O <=> Phenylacetaldehyde + Ammonia + Hydrogen peroxide (R02613, EC 1.4.3.4). Catalysed by monoamine oxidase: MONBRDRAFT_23499.
  L-Phenylalanine => L-Tyrosine. Tetrahydrobiopterin + L-Phenylalanine + Oxygen <=> Dihydrobiopterin + L-Tyrosine + H2O (R01795, EC 1.14.16.1). Catalysed by phenylalanine-4-hydroxylase: MONBRDRAFT_31770.
